Clusters of the STRING functional association network
Organism: Zea mays
Each line gives the genes, then the name.

A0A1D6ED41, A0A1D6ERI9, AR5, A0A1D6ETQ9, A0A1D6F3V1, A0A1D6F6M9, A0A1D6FNV9, A0A1D6G3A6, Pco103489b, A0A1D6JPZ9, A0A1D6JQC6, A0A1D6L698, A0A1D6M0D9, A0A1D6MLF5, A0A1D6MR58, A0A1D6N103, A0A1D6Q1H4, A0A1D6Q8J0, A0A1D6QER4, BT2A, AR4, C0P9V5_MAIZE, K7UZM9_MAIZE, Z1B_6 -> Mixed, incl. Xylose isomerase, and Aldo-keto reductase family 4A/B
A0A1D6ERI9, AR5, A0A1D6ETQ9, A0A1D6F3V1, A0A1D6F6M9, A0A1D6FNV9, A0A1D6G3A6, Pco103489b, A0A1D6JPZ9, A0A1D6L698, A0A1D6M0D9, A0A1D6MLF5, A0A1D6N103, A0A1D6QER4, BT2A, AR4, C0P9V5_MAIZE, K7UZM9_MAIZE -> Xylose isomerase, and Aldo-keto reductase family 4A/B
A0A1D6ERI9, A0A1D6ETQ9, A0A1D6MLF5, A0A1D6N103, K7UZM9_MAIZE -> Xylose isomerase
AR5, A0A1D6F3V1, Pco103489b, A0A1D6M0D9, AR4, C0P9V5_MAIZE -> Mixed, incl. Xylose metabolism, and Carbohydrate kinase, FGGY
A0A1D6EJ25, A0A1D6EZJ3, A0A1D6GSL9, A0A1D6HWZ6, A0A1D6I4M7, A0A1D6IHU8, A0A1D6J265, A0A1D6JC45, A0A1D6K5G3, A0A1D6LKQ7, A0A1D6NYP6, A0A1D6PJB8, A0A1D6PLI6, A0A1D6PQK6, A0A1D6PRD5, A0A1X7YHQ8, Si687007d06 -> Keratan sulfate degradation, and Lactose permease-like
A0A1D6EZJ3, A0A1D6HWZ6, A0A1D6IHU8, A0A1D6J265, A0A1D6JC45, A0A1D6K5G3, A0A1D6LKQ7, A0A1D6PJB8, A0A1D6PLI6, A0A1D6PQK6, A0A1X7YHQ8, Si687007d06 -> Mixed, incl. Lactose permease-like, and Mlo family
A0A1D6EZJ3, A0A1D6IHU8, A0A1D6J265, A0A1D6JC45, A0A1D6PJB8, A0A1D6PLI6, A0A1X7YHQ8 -> Lactose permease-like, and Mlo family
AGA1, IVR1-2, A0A1D6E7B3, Mn1, A0A1D6EFC8, A0A1D6FGJ6, A0A1D6G7A1, A0A1D6HTN9, LOC103632225, LOC103632226, LOC103632227, A0A1D6HYF2, LOC100280704, A0A1D6J6P5, Incw3, A0A1D6JB06, A0A1D6JPI1, A0A1D6JWU1, LOC606431, A0A1D6KS86, A0A1D6KS92, LOC103644222, TIDP3459, A0A1D6LMS5, AGA2, LOC103630365, A0A1D6MBP0, A0A1D6MKX5, A0A1D6MYU4, A0A1D6N6L9, LOC103650979, A0A1D6QBS8, A0A1X7YIJ7, B4F9D5_MAIZE, B4F9H4_MAIZE, B4FA27_MAIZE, B4FR99_MAIZE, B4FYZ2_MAIZE, B4G0Z8_MAIZE, B6TPA4_MAIZE, C0P3M6_MAIZE, C0P4N4_MAIZE, C0PAL4_MAIZE, C0PKN5_MAIZE, K7TM90_MAIZE, K7UHN7_MAIZE, K7UZF0_MAIZE, gols3 -> Mixed, incl. Alpha-galactosidase activity, and Chitinase activity
A0A1D6FGJ6, A0A1D6G7A1, A0A1D6HTN9, LOC103632225, LOC103632226, LOC103632227, LOC100280704, TIDP3459, A0A1D6LMS5, LOC103630365, A0A1D6MKX5, A0A1D6N6L9, LOC103650979, A0A1X7YIJ7, B4F9D5_MAIZE, B4F9H4_MAIZE, B4FR99_MAIZE, B4FYZ2_MAIZE, B6TPA4_MAIZE, C0P3M6_MAIZE, C0PKN5_MAIZE, K7TM90_MAIZE, K7UHN7_MAIZE -> Chitinase activity, and CS/DS degradation
A0A1D6FGJ6, A0A1D6G7A1, LOC103632225, LOC103632226, LOC103632227, LOC100280704, TIDP3459, LOC103630365, A0A1D6MKX5, A0A1D6N6L9, LOC103650979, B4F9H4_MAIZE, B4FR99_MAIZE, B4FYZ2_MAIZE, B6TPA4_MAIZE, C0PKN5_MAIZE, K7TM90_MAIZE, K7UHN7_MAIZE -> Glycosphingolipid biosynthesis - globo and isoglobo series, and Chitinase Cts1-like
A0A1D6FGJ6, A0A1D6G7A1, LOC100280704, TIDP3459, LOC103630365, A0A1D6MKX5, A0A1D6N6L9, B4F9H4_MAIZE, B4FYZ2_MAIZE, B6TPA4_MAIZE, C0PKN5_MAIZE, K7TM90_MAIZE, K7UHN7_MAIZE -> Glycosphingolipid biosynthesis - globo and isoglobo series, and Enoyl-CoA hydratase/isomerase
A0A1D6G7A1, LOC100280704, A0A1D6N6L9, B4F9H4_MAIZE, C0PKN5_MAIZE -> CS/DS degradation, and Glyco_18
AGA1, IVR1-2, Mn1, A0A1D6EFC8, A0A1D6J6P5, Incw3, A0A1D6JB06, A0A1D6JPI1, A0A1D6JWU1, LOC606431, LOC103644222, AGA2, A0A1D6MYU4, A0A1D6QBS8, B4FA27_MAIZE, B4G0Z8_MAIZE, C0P4N4_MAIZE, C0PAL4_MAIZE, gols3 -> Alpha-galactosidase activity, and Glycosyl hydrolases family 32
AGA1, A0A1D6J6P5, Incw3, A0A1D6JB06, LOC606431, LOC103644222, AGA2, A0A1D6MYU4, A0A1D6QBS8, B4FA27_MAIZE, B4G0Z8_MAIZE, C0P4N4_MAIZE, C0PAL4_MAIZE, gols3 -> Alpha-galactosidase activity, and Galactinol-sucrose galactosyltransferase activity
AGA1, A0A1D6J6P5, A0A1D6JB06, LOC103644222, A0A1D6MYU4, B4FA27_MAIZE -> Raffinose metabolic process, and Alpha galactosidase, C-terminal beta sandwich domain
LOC606431, AGA2, A0A1D6QBS8, B4G0Z8_MAIZE, gols3 -> Inositol 3-alpha-galactosyltransferase activity, and Galactinol-sucrose galactosyltransferase activity
A0A1D6E3G0, A0A1D6ETA0, A0A1D6EU33, LOC100276842, A0A1D6KCI7, A0A1D6KCI9, A0A1D6MBA1, A0A1D6MBA2, A0A1D6N5T1, A0A1D6N5U0, A0A1D6QQE9, Cl5397_1, C4J251_MAIZE, K7V4R8_MAIZE, Cel9 -> alpha-L-fucosidase activity, and Beta-galactosidase
A0A1D6ETA0, A0A1D6KCI7, A0A1D6KCI9, A0A1D6N5T1, C4J251_MAIZE, Cel9 -> alpha-L-fucosidase activity, and Glycosyl hydrolases family 35
A0A1D6EU33, A0A1D6MBA1, A0A1D6MBA2, A0A1D6N5U0, A0A1D6QQE9 -> Beta-galactosidase
A0A1D6DVD2, A0A1D6E655, A0A1D6EEF7, LOC103634742, A0A1D6GU99, A0A1D6HJH3, Cl6880_1, A0A1D6I9L7, A0A1D6ICM1, Pco088410, A0A1D6IX82, A0A1D6J7D0, LOC103631780, LOC103643865, LOC100285405, Exg1, Umc1721, A0A1D6LR25, A0A1D6M1S7, LOC103630392, A0A1D6NAD2, LOC103652987, A0A1D6PY98, A0A1D6QU17, Pco100822, Cl1052_1, B5AK47_MAIZE, B6SYL3_MAIZE, B6TW83_MAIZE, B7ZXD3_MAIZE, TIDP3759, C0HF28_MAIZE, Gpm617, C4J5B6_MAIZE, K7U546_MAIZE, K7UN70_MAIZE, K7URD6_MAIZE, K7VT40_MAIZE, GLU1, gla3 -> Cyanoamino acid metabolism, and Glycosyl hydrolases family 9, Asp/Glu active sites
A0A1D6E655, LOC103634742, A0A1D6GU99, A0A1D6HJH3, Cl6880_1, A0A1D6I9L7, A0A1D6ICM1, Pco088410, A0A1D6IX82, A0A1D6J7D0, LOC103643865, LOC100285405, Exg1, A0A1D6M1S7, LOC103630392, A0A1D6NAD2, A0A1D6QU17, Pco100822, Cl1052_1, B5AK47_MAIZE, B6SYL3_MAIZE, B7ZXD3_MAIZE, TIDP3759, C0HF28_MAIZE, Gpm617, C4J5B6_MAIZE, K7U546_MAIZE, K7UN70_MAIZE, K7URD6_MAIZE, K7VT40_MAIZE, GLU1, gla3 -> Cyanoamino acid metabolism, and Glycosyl hydrolases family 9, Asp/Glu active sites
LOC103634742, A0A1D6GU99, A0A1D6HJH3, Cl6880_1, A0A1D6ICM1, Pco088410, A0A1D6IX82, A0A1D6J7D0, LOC103643865, LOC100285405, Exg1, A0A1D6M1S7, LOC103630392, A0A1D6NAD2, A0A1D6QU17, Pco100822, Cl1052_1, B5AK47_MAIZE, B7ZXD3_MAIZE, TIDP3759, C0HF28_MAIZE, Gpm617, K7U546_MAIZE, K7UN70_MAIZE, K7URD6_MAIZE, GLU1, gla3 -> Cyanoamino acid metabolism, and Glycosyl hydrolases family 9, Asp/Glu active sites
LOC103634742, A0A1D6GU99, A0A1D6ICM1, Pco088410, A0A1D6IX82, A0A1D6J7D0, LOC103643865, Exg1, A0A1D6M1S7, LOC103630392, A0A1D6NAD2, A0A1D6QU17, Cl1052_1, B5AK47_MAIZE, B7ZXD3_MAIZE, TIDP3759, C0HF28_MAIZE, K7U546_MAIZE, K7UN70_MAIZE, K7URD6_MAIZE, GLU1, gla3 -> Cyanoamino acid metabolism, and Carbohydrate binding domain CBM49
LOC103634742, A0A1D6GU99, A0A1D6ICM1, Pco088410, A0A1D6IX82, A0A1D6J7D0, LOC103643865, A0A1D6M1S7, LOC103630392, Cl1052_1, B5AK47_MAIZE, B7ZXD3_MAIZE, TIDP3759, K7U546_MAIZE, GLU1, gla3 -> Cyanoamino acid metabolism
LOC103634742, A0A1D6GU99, Pco088410, A0A1D6IX82, A0A1D6J7D0, A0A1D6M1S7, B5AK47_MAIZE, TIDP3759, K7U546_MAIZE, GLU1 -> Glycosyl hydrolase family 1
LOC103634742, Pco088410, A0A1D6IX82, A0A1D6J7D0, TIDP3759 -> Glycoside hydrolase, family 1, beta-glucosidase, and Glycosyl hydrolase family 1
A0A1D6ICM1, LOC103643865, LOC103630392, B7ZXD3_MAIZE, gla3 -> Glycoside hydrolase, family 3, active site, and Scopolin beta-glucosidase activity
A0A1D6EEF7, A0A1D6LR25, LOC103652987, A0A1D6PY98, B6TW83_MAIZE -> Formation of the cornified envelope, and Glucan endo-1,3-beta-D-glucosidase activity
A0A1D6EHA3, A0A1D6HNM7, A0A1D6JTM6, Bx7, A0A1D6QEF5, BX7, BX9, Bx2, Glu2, Bx8-2, CYP71C3, GLU2, CYP71C2, CYP71C4, BX6, Bx8 -> Mixed, incl. Benzoxazinoid biosynthesis, and DIMBOA glucoside beta-D-glucosidase activity
Bx7, BX7, BX9, Bx2, Bx8-2, CYP71C3, CYP71C2, CYP71C4, BX6, Bx8 -> Benzoxazinoid biosynthesis, and 2,4-dihydroxy-7-methoxy-2H-1,4-benzoxazin-3(4H)-one 2-D-glucosyltransferase activity
Bx7, BX9, Bx8-2, CYP71C3, BX6 -> Benzoxazinoid biosynthesis
A0A1D6EHA3, A0A1D6HNM7, A0A1D6JTM6, A0A1D6QEF5, Glu2, GLU2 -> DIMBOA glucoside beta-D-glucosidase activity, and Chaperone DnaJ
LOC100274223, A0A1D6E940, A0A1D6E941, A0A1D6E9Z9, LOC100284250, LOC100193953, A0A1D6EZ51, A0A1D6G8N0, A0A1D6HA22, A0A1D6IGT1, A0A1D6J7A3, A0A1D6JUB0, A0A1D6JUB2, A0A1D6JUB3, A0A1D6K3K6, A0A1D6KB41, A0A1D6KYW1, A0A1D6L6N9, A0A1D6LA19, A0A1D6MNF0, A0A1D6N146, Pco064217, A0A1D6NS15, A0A1D6P9W0, wox2A, Pco107514, B4FK57_MAIZE, B4FKP0_MAIZE, B4FTJ5_MAIZE, TIDP3321, IDP3821, Si618009f01, Umc2208, B6TZ58_MAIZE, IDP85, MYBR43, K7VAA0_MAIZE, K7VLK5_MAIZE, ADF2 -> Mixed, incl. Villin headpiece domain, and Intramembrane lipid transporter activity
LOC100274223, A0A1D6E9Z9, LOC100284250, LOC100193953, A0A1D6G8N0, A0A1D6HA22, A0A1D6J7A3, A0A1D6JUB0, A0A1D6JUB2, A0A1D6JUB3, A0A1D6K3K6, A0A1D6KB41, A0A1D6KYW1, A0A1D6L6N9, A0A1D6LA19, A0A1D6MNF0, A0A1D6N146, Pco064217, A0A1D6P9W0, wox2A, Pco107514, B4FK57_MAIZE, B4FKP0_MAIZE, B4FTJ5_MAIZE, IDP3821, Si618009f01, Umc2208, B6TZ58_MAIZE, IDP85, K7VAA0_MAIZE, K7VLK5_MAIZE, ADF2 -> Mixed, incl. Villin headpiece domain, and Intramembrane lipid transporter activity
LOC100274223, A0A1D6E9Z9, A0A1D6G8N0, A0A1D6HA22, A0A1D6J7A3, A0A1D6JUB0, A0A1D6JUB2, A0A1D6JUB3, A0A1D6K3K6, A0A1D6KYW1, A0A1D6MNF0, A0A1D6N146, Pco064217, wox2A, IDP85, K7VAA0_MAIZE, K7VLK5_MAIZE, ADF2 -> Mixed, incl. Intramembrane lipid transporter activity, and Villin headpiece domain
LOC100274223, A0A1D6E9Z9, A0A1D6G8N0, A0A1D6HA22, A0A1D6J7A3, A0A1D6JUB3, A0A1D6KYW1, A0A1D6MNF0, wox2A, K7VAA0_MAIZE, K7VLK5_MAIZE, ADF2 -> Mixed, incl. Protein WUSCHEL-like, and Intramembrane lipid transporter activity
A0A1D6E9Z9, A0A1D6G8N0, A0A1D6HA22, A0A1D6KYW1, K7VAA0_MAIZE, ADF2 -> Mixed, incl. Protein WUSCHEL-like, and Actin depolymerisation factor/cofilin -like domains
LOC100284250, LOC100193953, A0A1D6L6N9, A0A1D6LA19, Pco107514, B4FK57_MAIZE, B4FKP0_MAIZE, B4FTJ5_MAIZE, IDP3821, Si618009f01, Umc2208, B6TZ58_MAIZE -> Mixed, incl. BAP29/BAP31, transmembrane domain, and Protein NDR1-like
LOC100193953, A0A1D6L6N9, A0A1D6LA19, IDP3821, Umc2208, B6TZ58_MAIZE -> Mixed, incl. BAP29/BAP31, transmembrane domain, and Protein NDR1-like
A0A1D6E940, A0A1D6E941, A0A1D6EZ51, A0A1D6IGT1, TIDP3321, MYBR43 -> Mixed, incl. SANT domain, and K-box region
